protein phosphatase 3

Organism: Mus musculus

Subunits:
Serine/threonine-protein phosphatase 2B catalytic subunit alpha isoform (Ppp3ca, UniProt Q64135), EC 3.1.3.16. Calcium-dependent, calmodulin-stimulated protein phosphatase which plays an essential role in the transduction of intracellular Ca(2+)-mediated signals (PubMed:7791792, PubMed:26794871). Many of the substrates contain a PxIxIT motif and/or a LxVP motif (By similarity). In response to increased Ca(2+) levels, dephosphorylates and activates phosphatase SSH1 which results in cofilin dephosphorylation (By similarity). In response to increased Ca(2+) levels following mitochondrial depolarization, dephosphorylates DNM1L inducing DNM1L translocation to the mitochondrion (By similarity). Dephosphorylates heat shock protein HSPB1 (By similarity). Dephosphorylates and activates transcription factor NFATC1 (By similarity). Dephosphorylates and inactivates transcription factor ELK1 (By similarity). Dephosphorylates DARPP32 (By similarity).
Serine/threonine-protein phosphatase 2B catalytic subunit beta isoform (Ppp3cb, UniProt Q6NZR4), EC 3.1.3.16. Calcium-dependent, calmodulin-stimulated protein phosphatase which plays an essential role in the transduction of intracellular Ca(2+)-mediated signals. Dephosphorylates and activates transcription factor NFATC1. Dephosphorylates and inactivates transcription factor ELK1. Dephosphorylates DARPP32.
Serine/threonine-protein phosphatase 2B catalytic subunit gamma isoform (Ppp3cc, UniProt Q3V074), EC 3.1.3.16. Calcium-dependent, calmodulin-stimulated protein phosphatase which plays an essential role in the transduction of intracellular Ca(2+)-mediated signals. Dephosphorylates and activates transcription factor NFATC1. Dephosphorylates and inactivates transcription factor ELK1. Dephosphorylates DARPP32.

Regulation:
Calmodulin(123) activates (+) protein phosphatase 3
Tacrolimus inhibits (-) protein phosphatase 3
Cyclosporin A  inhibits (-) protein phosphatase 3
protein phosphatase 3 activates (+) [Nuclear factor of activated T-cells:Phosphate]